AGORA2 Enterobacter cloacae ERR2221156: Nucleotide salvage pathway
Organism: Enterobacter cloacae ERR2221156
4 reactions and 4 genes.

- Adenine + 5-Phospho-alpha-D-ribose 1-diphosphate → AMP + Diphosphate in the cytosol. Adenine Phosphoribosyltransferase (EC 2.4.2.7, 2.4.2.8), encoded by ERR2221156.contigs.RAST.CDS.3018.
- Guanine + 5-Phospho-alpha-D-ribose 1-diphosphate → GMP + Diphosphate in the cytosol. Guanine Phosphoribosyltransferase (EC 2.4.2.22, 2.4.2.7, 2.4.2.8), encoded by ERR2221156.contigs.RAST.CDS.2323 or ERR2221156.contigs.RAST.CDS.3148.
- Hypoxanthine + 5-Phospho-alpha-D-ribose 1-diphosphate → IMP + Diphosphate in the cytosol. Hypoxanthine Phosphoribosyltransferase (Hypoxanthine) (EC 2.4.2.8), encoded by ERR2221156.contigs.RAST.CDS.2323.
- 5-Phospho-alpha-D-ribose 1-diphosphate + uracil → Diphosphate + UMP in the cytosol. uracil phosphoribosyltransferase (EC 2.4.2.9), encoded by unknown gene and ERR2221156.contigs.RAST.CDS.2773.